Kif22
Organism: Rattus norvegicus (translated from human by orthology)
Evidence: text mining, prediction, high-throughput screens or automatic expansion of pathway diagrams; not curated as such by hand
Identifier: Q5I0E8
Protein name: Kinesin-like protein KIF22

Text-mined or predicted regulation:
- D4A5V8 acts on Kif22 [NetworKIN; PMID 17570479]
- Prkcb (Protein kinase C beta type) acts on Kif22 [NetworKIN; PMID 17570479]
- E2f4 regulates transcription of Kif22 [HTRIdb, RegNetwork, TRED, DoRothEA confidence D; PMID 17531812]
- Transcription factors without a cited paper, each regulates transcription of Kif22: A0A8I5ZMQ8 [ENCODE-proximal, PAZAR, DoRothEA confidence D]; A6IQQ6 [ReMap, DoRothEA confidence D]; A6JL60 [ENCODE-proximal]; A6KC47, Egr1, Ets1, Fos, Foxp1, Hnf4a, Tfap2c [PAZAR, DoRothEA confidence D]